Protein degradation > ER-associated protein degradation (ERAD) machinery > HRD1 ubiquitin ligase component
Cyanidioschyzon merolae, MapMan bin assignment (Mercator4 X4, Ensembl Plants 39)

Identifier: 19.1.1
Parent bin: Protein degradation > ER-associated protein degradation (ERAD) machinery

Genes assigned to this bin (1):
- CYME_CMG190C (unknown zinc finger protein)
